Phytohormone action > ethylene > perception and signal transduction > receptor protein (ETR/ERS)
Zea mays, MapMan bin assignment (PLAZA 5.0)

Identifier: 11.5.2.1
Parent bin: Phytohormone action > ethylene > perception and signal transduction

Genes assigned to this bin (11):
LOC100126971, LOC100193682, LOC100217201, LOC103630068, LOC103633258, LOC103651133, LOC103654108, LOC103654807, LOC541627, Zm00001eb007080, Zm00001eb215500
